EMBL GEMs Lihuaxuella thermophila DSM 46701: Amino acids and related molecules
Organism: Lihuaxuella thermophila DSM 46701
26 reactions and 23 genes.
The model file names no subsystems; reactions are grouped by the subsystem or pathway that their identifiers have in BiGG, VMH, KEGG or MetaCyc, so a group may be only a fragment of its pathway.

reaction | equation | compartment | EC | gene rule | PMID
ACODA_1: Acetylornithine deacetylase | N2-Acetyl-L-ornithine + H2O → Acetate + L Ornithine | cytosol | 3.5.1.14, 3.5.1.16 | WP_089968203.1 | -
ADPDA: N6 acetyl LL 2 6 diaminoheptanedioate amidohydrolase | H2O + N6 Acetyl LL 2 6 diaminopimelate ⇌ LL-2,6-Diaminoheptanedioate + Acetate | cytosol | - | WP_089972660.1 | -
OCBT_1: Ornithine carbamoyltransferase | Carbamoyl phosphate + L Ornithine ⇌ L-Citrulline + H+ + Phosphate | cytosol | 2.1.3.3 | WP_089966812.1 | -
ORNTA_1: Ornithine transaminase | 2-Oxoglutarate + L Ornithine → L-Glutamate + L-Glutamate 5-semialdehyde | cytosol | 2.6.1.13 | WP_089966595.1 | -
APTA1i: Acetyl L L diaminopimelate aminotransferase | L-Glutamate + N Acetyl L 2 amino 6 oxopimelate → 2-Oxoglutarate + N6 Acetyl LL 2 6 diaminopimelate | cytosol | - | - | -
HSTPTr: Histidinol phosphate transaminase | L-Glutamate + 3-(Imidazol-4-yl)-2-oxopropyl phosphate → 2-Oxoglutarate + H+ + L-Histidinol phosphate | cytosol | 2.6.1.9 | WP_089968484.1 or WP_089970359.1 | -
ORNTAC_1: Ornithine transacetylase | N2-Acetyl-L-ornithine + L-Glutamate ⇌ N-Acetyl-L-glutamate + L Ornithine | cytosol | 2.3.1.35 | WP_089964784.1 | -
APATi: Tetrahydrodipicolinate acetyltransferase | Acetyl-CoA + H2O + 2,3,4,5-Tetrahydrodipicolinate → Coenzyme A + N Acetyl L 2 amino 6 oxopimelate | cytosol | 2.3.1.-, 2.3.1.89 | WP_089972551.1 | -
ARGN_1: Arginase | L-Arginine + H2O → Urea + L Ornithine | cytosol | 3.5.3.1 | WP_089969474.1 | -
DHAD3: Dihydroxy acid dehydratase  2 3 dihydroxy 3 methylpentanoate | (R)-2,3-Dihydroxy-3-methylpentanoate → H2O + R 2 Oxo 3 methylpentanoate | cytosol | - | WP_089966251.1 | -
ILEDHr: Isoleucine dehydrogenase | H2O + L-Isoleucine + Nicotinamide adenine dinucleotide ⇌ H+ + Nicotinamide adenine dinucleotide - reduced + Ammonium + R 2 Oxo 3 methylpentanoate | cytosol | 1.4.1.20, 1.4.1.9 | WP_089967889.1 | -
DM1PE: 2 3 diketo 5 methylthiopentyl 1 phosphate enolase | 2,3-diketo-5-methylthio-1-phosphopentane ⇌ H+ + 2 hydroxy 3 keto 5 methylthiopentenyl 1 phosphate | cytosol | 3.1.3.77, 5.3.2.5 | WP_089973113.1 | -
HKM1PP: 2 hydroxy 3 keto 5 methylthiopentenyl 1 phosphate phophatase | H2O + 2 hydroxy 3 keto 5 methylthiopentenyl 1 phosphate → H+ + Phosphate + 1 2 dihydroxy 3 keto 5 methylthiopentene | cytosol | - | WP_089973110.1 | -
GGTAe2: Gamma glutamyltransferase | Reduced glutathione + H2O ⇌ Cys-Gly + L-Glutamate | extracellular space | 3.4.19, 3.4.19.13 | WP_089967308.1 | -
HIBD: 3 hydroxyisobutyrate dehydrogenase | Nicotinamide adenine dinucleotide + 3-Hydroxy-2-methylpropanoate → H+ + Nicotinamide adenine dinucleotide - reduced + 2R 2 Methyl 3 oxopropanoate | cytosol | - | - | -
IG3PS_1: Imidazole glycerol 3 phosphate synthase | L-Glutamine + 5-[(5-phospho-1-deoxyribulos-1-ylamino)methylideneamino]-1-(5-phosphoribosyl)imidazole-4-carboxamide → 5-Amino-1-(5-Phospho-D-ribosyl)imidazole-4-carboxamide + D-erythro-1-(Imidazol-4-yl)glycerol 3-phosphate + L-Glutamate + 2 H+ | cytosol | 2.4.2.-, 4.1.3.-, 4.3.2. | WP_089970369.1 | -
IGPDH_1: Imidazoleglycerol phosphate dehydratase | D-erythro-1-(Imidazol-4-yl)glycerol 3-phosphate + H+ → H2O + 3-(Imidazol-4-yl)-2-oxopropyl phosphate | cytosol | 4.2.1.19 | WP_089970356.1 | -
IZPN_1: Imidazolonepropionase | H2O + 4-Imidazolone-5-propanoate → N-Formimidoyl-L-glutamate | cytosol | 3.5.2, 3.5.2.7 | WP_089973325.1 | -
FGLU_1: Formimidoylglutamase | H2O + N-Formimidoyl-L-glutamate → L-Glutamate + Formamide | cytosol | 3.5.3.8 | WP_089973328.1 | -
MMSDHir: Methylmalonate semialdehyde dehydrogenase  acylating | Coenzyme A + Nicotinamide adenine dinucleotide + S Methylmalonate semialdehyde → CO2 + Nicotinamide adenine dinucleotide - reduced + Propanoyl-CoA | cytosol | - | WP_089968214.1 | -
PRAMPC_1: Phosphoribosyl AMP cyclohydrolase | H+ + H2O + 1-(5-Phosphoribosyl)-AMP → 1-(5-Phosphoribosyl)-5-[(5-phosphoribosylamino)methylideneamino]imidazole-4-carboxamide | cytosol | 3.5.4.19 | WP_089970514.1 | -
RHCYS: 5 deoxyribos 5 ylhomocysteinase | H2O + S-Ribosyl-L-homocysteine → L-Homocysteine + D-Ribose | cytosol | 4.4.1.21 | - | -
SHSL3: O succinylhomoserine lyase  methanethiol | O-Succinyl-L-homoserine + Methanethiol → H+ + L-Methionine + Succinate | cytosol | 4.2.99.9 | WP_089966597.1 | -
METSR_R2: L methionine R oxide  H2O2 | Hydrogen peroxide + L-Methionine → H2O + L methionine R oxide | cytosol | - | WP_089970094.1 | -
METSR_R1: L methionine R oxide reductase  trdrd | Reduced thioredoxin + L methionine R oxide → H2O + L-Methionine + Oxidized thioredoxin | cytosol | - | WP_089970094.1 | -
TRPAS1: Tryptophanase  L cysteine | L-Cysteine + H2O → H+ + Hydrogen sulfide + Ammonium + Pyruvate | cytosol | 4.4.1.1, 4.4.1.28, 4.4.1.8 | WP_089971173.1 | -